L-tryptophan biosynthesis in Mumia zhuanghuii

Class: Amino-acid biosynthesis. Proteins placed by automatic annotation (unreviewed entries).

Sub-pathway: L-tryptophan from chorismate
Step 2 of 5: anthranilate phosphoribosyltransferase (EC 2.4.2.18). Genes: trpD (FHE65_26400, A0A5C4MCR0), trpD (FE697_007960, A0A5Q6RZJ3)
  N-(5-phospho-beta-D-ribosyl)anthranilate + diphosphate = 5-phospho-alpha-D-ribose 1-diphosphate + anthranilate [RHEA:11768]
Step 4 of 5: indole-3-glycerol-phosphate synthase (EC 4.1.1.48). Genes: trpC (FHE65_24815, A0A5C4MD57), trpC (FE697_007495, A0A5Q6RZD9)
  1-(2-carboxyphenylamino)-1-deoxy-D-ribulose 5-phosphate + H(+) = (1S,2R)-1-C-(indol-3-yl)glycerol 3-phosphate + CO2 + H2O [RHEA:23476]
Step 5 of 5: tryptophan synthase (EC 4.2.1.20). Genes: FHE65_29770 (A0A5C4MAN9), trpB (FHE65_24810, A0A5C4MDI8), trpA (FHE65_24805, A0A5C4MEE9), FHE65_06630 (A0A5C4MSM3), trpB (FE697_007490, A0A5Q6RZB8), trpA (FE697_007485, A0A5Q6RZC3), FE697_009100 (A0A5Q6S039)
  (1S,2R)-1-C-(indol-3-yl)glycerol 3-phosphate + L-serine = D-glyceraldehyde 3-phosphate + L-tryptophan + H2O [RHEA:10532]
